Organism: Triticum aestivum
Source: MapMan bin assignment (PLAZA 5.0)

Subcluster B (9):
- LOC123061544 (probable phosphatase PSR2)
- LOC123061673 (CTD small phosphatase-like protein 2)
- LOC123070180 (CTD nuclear envelope phosphatase 1)
- LOC123070293 (uncharacterized LOC123070293)
- LOC123078623 (CTD small phosphatase-like protein 2)
- LOC123078744 (CTD small phosphatase-like protein 2-A)
- LOC123087626 (CTD small phosphatase-like protein 2)
- LOC123114311 (CTD small phosphatase-like protein 2)
- LOC123123796 (CTD small phosphatase-like protein 2)

Subcluster D (3):
LOC123130376, LOC123143826, LOC123133828

Subcluster E (6):
LOC123062495 LOC123182317 LOC123071301 LOC123079643 LOC123136568 LOC123059667

Subcluster G (7):
LOC123070860, LOC123062793, LOC123062137, LOC123182618, LOC123142769, LOC123079251, LOC123139953

Subcluster H/CPL1-2 (9):
- LOC123046046 (RNA polymerase II C-terminal domain phosphatase-like 1)
- LOC123053928 (RNA polymerase II C-terminal domain phosphatase-like 1)
- LOC123062651 (RNA polymerase II C-terminal domain phosphatase-like 2)
- LOC123071472 (RNA polymerase II C-terminal domain phosphatase-like 2)
- LOC123079808 (RNA polymerase II C-terminal domain phosphatase-like 2)
- LOC123127831 (RNA polymerase II C-terminal domain phosphatase-like 1)
- LOC123137597 (RNA polymerase II C-terminal domain phosphatase-like 1)
- LOC123144928 (RNA polymerase II C-terminal domain phosphatase-like 1)
- LOC123189821 (RNA polymerase II C-terminal domain phosphatase-like 1)

Subcluster H/CPL3-4 (12):
LOC123045386 LOC123053225 LOC123054355 LOC123054365 LOC123085898 LOC123092085 LOC123097272 LOC123131119 LOC123131132 LOC123181882 LOC123181883 LOC123189137

Subcluster I (5):
- LOC123045115 (uncharacterized LOC123045115)
- LOC123052952 (uncharacterized LOC123052952)
- LOC123105062 (uncharacterized LOC123105062)
- LOC123122873 (uncharacterized LOC123122873)
- LOC123188852 (splicing factor, arginine/serine-rich 19)

Subcluster J (3):
- LOC123062773 (ubiquitin-like domain-containing CTD phosphatase)
- LOC123071597 (ubiquitin-like domain-containing CTD phosphatase)
- LOC123079943 (ubiquitin-like domain-containing CTD phosphatase)

MapMan bin: Protein modification > phosphorylation > protein aspartate phosphatase superfamily > FCP phosphatase families
Identifier: 18.4.26.1
Parent bin: Protein modification > phosphorylation > protein aspartate phosphatase superfamily
Child terms with annotated genes: Protein modification > phosphorylation > protein aspartate phosphatase superfamily > FCP phosphatase families > subcluster B phosphatase (9); Protein modification > phosphorylation > protein aspartate phosphatase superfamily > FCP phosphatase families > subcluster D phosphatase (3); Protein modification > phosphorylation > protein aspartate phosphatase superfamily > FCP phosphatase families > subcluster E phosphatase (6); Protein modification > phosphorylation > protein aspartate phosphatase superfamily > FCP phosphatase families > subcluster G phosphatase (7); Protein modification > phosphorylation > protein aspartate phosphatase superfamily > FCP phosphatase families > subcluster H/CPL1-2 phosphatase (9); Protein modification > phosphorylation > protein aspartate phosphatase superfamily > FCP phosphatase families > subcluster H/CPL3-4 phosphatase (12); Protein modification > phosphorylation > protein aspartate phosphatase superfamily > FCP phosphatase families > subcluster I phosphatase (5); Protein modification > phosphorylation > protein aspartate phosphatase superfamily > FCP phosphatase families > subcluster J phosphatase (3)
